A KEGG organism pathway
Organism: Alkalimarinus alittae (Prokaryotes > Bacteria > other Gammaproteobacteria > Alkalimarinus)
Derived from the reference map by orthology, which does not show that the pathway is active here.

## Genes
  secY (NKI27_17410): preprotein translocase subunit SecY [K03076]
  secE (NKI27_17575): preprotein translocase subunit SecE [K03073]
  secG (NKI27_03620): preprotein translocase subunit SecG [K03075]
  secD (NKI27_08205): protein translocase subunit SecD [K03072]
  secF (NKI27_08210): protein translocase subunit SecF [K03074]
  yajC (NKI27_08200): preprotein translocase subunit YajC [K03210]
  yidC (NKI27_00005): membrane protein insertase YidC [K03217]
  secA (NKI27_15995): preprotein translocase subunit SecA [K03070; EC 7.4.2.8]
  secB (NKI27_04615): protein-export chaperone SecB [K03071]
  ffh (NKI27_14420): signal recognition particle protein [K03106; EC 3.6.5.4]
  ffs (NKI27_08630): signal recognition particle sRNA small type [K01983]
  tatA (NKI27_03140): Sec-independent protein translocase subunit TatA [K03116]
  tatB (NKI27_03135): Sec-independent protein translocase protein TatB [K03117]
  tatC (NKI27_03130): twin-arginine translocase subunit TatC [K03118]
  lepB (NKI27_14300): signal peptidase I [K03100; EC 3.4.21.89]
  lspA (NKI27_10560): signal peptidase II [K03101; EC 3.4.23.36]
  lspA (NKI27_16315): signal peptidase II [K03101; EC 3.4.23.36]

The pathway described above: Protein export - Alkalimarinus alittae
KEGG pathway alkm03060
Class: Genetic Information Processing > Folding, sorting and degradation

The protein export is the active transport of proteins from the cytoplasm to the exterior of the cell, or to the periplasmic compartment in Gram-negative bacteria. The sec dependent pathway is the general protein export system that transports newly synthesized proteins into or across the cell membrane. The translocation channel is formed from a conserved trimeric membrane protein complex, called the Sec61/SecY complex. The twin-arginine translocation (Tat) pathway is another protein transport system that transports folded proteins in bacteria, archaea, and chloroplasts. Many Tat systems comprise three functionally different membrane proteins, TatA, TatB, and TatC, but TatA and TatE seem to have overlapping functions, with TatA having by far the more important role.
